Protein biosynthesis > ribosome biogenesis > large ribosomal subunit (LSU) > LSU proteome > component uL11
Chenopodium quinoa, MapMan bin assignment (MapMan store resource 546)

Identifier: 17.1.2.1.10
Parent bin: Protein biosynthesis > ribosome biogenesis > large ribosomal subunit (LSU) > LSU proteome

Genes assigned to this bin (4):
- aur62024975-ra
- aur62040450-ra
- aur62042000-ra
- aur62042183-ra
